MapMan bin: Amino acid metabolism > biosynthesis > aspartate family > asparagine > L-asparaginase
Species: Ananas comosus
Database: MapMan bin assignment (PLAZA 5.0)
Identifier: 4.1.2.1.2
Parent bin: Amino acid metabolism > biosynthesis > aspartate family > asparagine

Genes assigned to this bin (2):
- Aco025579
- LOC109713497 (isoaspartyl peptidase/L-asparaginase 1)
